# Fluorobenzoate degradation - Cylindrospermum stagnale
KEGG pathway csg00364
Organism: Cylindrospermum stagnale (Prokaryotes > Bacteria > Cyanobacteriota > Cylindrospermum)
Projected from a reference pathway through KEGG orthologs, so not all of it need apply to this organism.
Class: Metabolism > Xenobiotics biodegradation and metabolism

Reactions:
- 5-Fluoromuconolactone => 2-Maleylacetate. 5-Fluoromuconolactone + H2O <=> 2-Maleylacetate + Hydrofluoric acid (R08120, EC 3.1.1.45). Catalysed by carboxymethylenebutenolidase: Cylst_0261, Cylst_0307, Cylst_3371.
- 4-Fluoromuconolactone => 2-Maleylacetate. 4-Fluoromuconolactone + H2O <=> 2-Maleylacetate + Hydrofluoric acid (R08121, EC 3.1.1.45). Catalysed by carboxymethylenebutenolidase: Cylst_0261, Cylst_0307, Cylst_3371.
